Organism: Velocimicrobium porci. Proteins placed by automatic annotation (unreviewed entries).

Member: fructose-bisphosphatase (EC 3.1.3.11). Genes: fbp (FYJ58_08780, A0A6L5XYL3)
  beta-D-fructose 1,6-bisphosphate + H2O = beta-D-fructose 6-phosphate + phosphate [RHEA:11064]
Member: glucose-6-phosphate isomerase (EC 5.3.1.9). Genes: pgi (FYJ58_05020, A0A6L5XWL9)
  alpha-D-glucose 6-phosphate = beta-D-fructose 6-phosphate [RHEA:11816]
Member: triose-phosphate isomerase (EC 5.3.1.1). Genes: tpiA (FYJ58_07790, A0A6L5XYT5)
  D-glyceraldehyde 3-phosphate = dihydroxyacetone phosphate [RHEA:18585]
Member: phosphoenolpyruvate carboxykinase (ATP) (EC 4.1.1.49). Genes: pckA (FYJ58_01290, A0A6L5XVZ8), FYJ58_13355 (A0A6L5Y3W6)
  oxaloacetate + ATP = phosphoenolpyruvate + ADP + CO2 [RHEA:18617]
Member: L-serine ammonia-lyase (EC 4.3.1.17). Genes: sdaAB (FYJ58_11685, A0A6L5Y0X4)
  L-serine = pyruvate + NH4(+) [RHEA:19169]

Pathway: gluconeogenesis (carbohydrate biosynthesis) in Velocimicrobium porci.
